Reactions with no subsystem in Pseudomonas syringae pv. phaseolicola (strain 1448A / Race 6)
Subsystem of Path2Models BMID000000141850, a genome-scale metabolic model of Pseudomonas syringae pv. phaseolicola (strain 1448A / Race 6). It holds 20 reactions and 40 genes.

1. succinate:acceptor oxidoreductase, EC 1.3.99.1
   AH2 + fumarate(2-) <-> succinate(2-) + an oxidized electron acceptor  (intracellular)
   Genes: PSPPH_1976 or PSPPH_1977 or PSPPH_1978 or PSPPH_1979

2. O3-acetyl-L-serine:thiosulfate 2-amino-2-carboxyethyltransferase (reducing, L-cysteine-forming), EC 2.5.1.47, 2.5.1.49, 4.2.99.8
   H(+) + thioredoxin + trioxidosulfanidosulfate(1-) + O-acetyl-L-serine zwitterion <-> thioredoxin disulfide + acetate + L-cysteine zwitterion + HSO(3)(-)  (intracellular)
   Genes: PSPPH_1566 or PSPPH_3718

3. citrate oxaloacetate-lyase (forming acetate from the pro-S carboxymethyl group of citrate), EC 4.1.3.6
   citrate <-> acetate + oxaloacetate  (intracellular)
   Genes: PSPPH_1974

4. methanol:hydrogen-peroxide oxidoreductase, EC 1.11.1.21, 1.11.1.6, 1.11.1.7
   2 H2O + formaldehyde <-> methanol + hydrogen peroxide  (intracellular)
   Genes: PSPPH_0267 or PSPPH_3274 or PSPPH_4565 or PSPPH_4229

5. Cystathionine L-homocysteine-lyase (deaminating), EC 4.4.1.8
   H2O + cystathionine <-> homocysteine zwitterion + NH4(+) + pyruvate  (intracellular)
   Genes: PSPPH_0602

6. 2-Acetolactate pyruvate-lyase (carboxylating), EC 2.2.1.6
   pyruvate + 2-Hydroxyethyl-ThPP <-> H(+) + 2-acetyllactate + Thiamine diphosphate  (intracellular)
   Genes: PSPPH_0872 or PSPPH_0873

7. pyruvate:NAD+ 2-oxidoreductase (CoA-acetylating), EC 1.2.1.-, 1.2.1.51, 1.2.4.1, 1.8.1.4, 2.3.1.12
   CoA + pyruvate + NAD(+) <-> NADH(2-) + CO(2) + acetyl-CoA(4-)  (intracellular)
   Genes: PSPPH_0507 or PSPPH_0508 or PSPPH_1982

8. Acetyl-CoA:carbon-dioxide ligase (ADP-forming), EC 6.4.1.2
   acetyl-CoA(4-) + Carboxybiotin-carboxyl-carrier protein <-> malonyl-CoA(5-) + Holo-[carboxylase]  (intracellular)
   Genes: PSPPH_1658 or PSPPH_2455 or PSPPH_2456 or PSPPH_3824 or PSPPH_4443 or PSPPH_4444 or PSPPH_0491

9. biotin-carboxyl-carrier-protein:carbon-dioxide ligase (ADP-forming), EC 6.3.4.14
   ATP + bicarbonate + Holo-[carboxylase] <-> Carboxybiotin-carboxyl-carrier protein + ADP + phosphate  (intracellular)
   Genes: PSPPH_0491 or PSPPH_2456 or PSPPH_4444 or PSPPH_1658 or PSPPH_2455 or PSPPH_3824 or PSPPH_4443

10. 2-Oxoglutarate dehydrogenase complex, EC 1.2.1.52, 1.2.4.2, 1.8.1.4, 2.3.1.61
   CoA + 2-oxoglutarate + NAD(+) <-> NADH(2-) + CO(2) + succinyl-CoA(5-)  (intracellular)
   Genes: PSPPH_1980 or PSPPH_1981 or PSPPH_1982

11. 2-oxoglutarate:[dihydrolipoyllysine-residue succinyltransferase]-lipoyllysine 2-oxidoreductase (decarboxylating, acceptor-succinylating), EC 1.2.4.2
   2 H(+) + 2-oxoglutarate + Enzyme N6-(lipoyl)lysine <-> CO(2) + [Dihydrolipoyllysine-residue succinyltransferase] S-succinyldihydrolipoyllysine  (intracellular)
   Genes: PSPPH_1980 or PSPPH_1981 or PSPPH_1982

12. R09094
   H(+) + formate <-> CO(2) + H2  (intracellular)
   Genes: PSPPH_3292

13. RXN-13158.c, EC 1.1.1.85
   NAD(+) + (2R,3S)-3-isopropylmalate(2-) <-> NADH(2-) + CO(2) + 4-methyl-2-oxopentanoate  (intracellular)
   Genes: PSPPH_1954 or PSPPH_2159

14. 2-Propyn-1-al:NAD+ oxidoreductase, EC 1.2.1.3
   H2O + prop-2-ynal + NAD(+) <-> 2 H(+) + NADH(2-) + propynoate  (intracellular)
   Genes: PSPPH_3324 or PSPPH_3456 or PSPPH_3466 or PSPPH_4666

15. L-Histidinol:NAD+ oxidoreductase, EC 1.1.1.23
   3 H(+) + 2 NADH(2-) + L-histidine zwitterion <-> L-histidinol(1+) + H2O + 2 NAD(+)  (intracellular)
   Genes: PSPPH_4137

16. citrate hydroxymutase, EC 4.2.1.3
   isocitrate(3-) <-> citrate  (intracellular)
   Genes: PSPPH_2058 or PSPPH_3326 or PSPPH_3558

17. 3-isopropylmalate dehydratase, EC 4.2.1.33
   (2S)-2-isopropylmalate(2-) <-> (2R,3S)-3-isopropylmalate(2-)  (intracellular)
   Genes: PSPPH_1952 or PSPPH_1953

18. BIOMASS_REACTION
   glycine + L-tyrosine zwitterion + L-aspartate(1-) + L-lysinium(1+) + L-threonine zwitterion + L-isoleucine zwitterion + L-leucine zwitterion + L-valine zwitterion + L-argininium(1+) + L-asparagine zwitterion + glutamate(1-) + L-glutamine zwitterion + L-proline + L-histidine zwitterion + L-alanine zwitterion + L-serine + L-cysteine zwitterion + L-methionine zwitterion + L-phenylalanine + L-tryptophan zwitterion + AMP + GMP(3-) + CMP + UMP(2-) + dAMP + dGMP(2-) + dCMP(2-) + dTMP + glycogen + ATP -> ADP + phosphate + biomass  (biomass)

19. R07465
   2-iminoacetate + C15815 + L-tyrosine zwitterion <-> 4-methyl-5-(2-phosphonatooxyethyl)thiazole(2-)  (intracellular)
   Genes: PSPPH_4774

20. R07464
   4-methyl-5-(2-phosphonatooxyethyl)thiazole(2-) <-> C15815 + 1-deoxy-D-xylulose 5-phosphate(2-) + L-tyrosine zwitterion  (intracellular)
   Genes: PSPPH_4774